One subsystem of EMBL GEMs Salipaludibacillus aurantiacus S9, a genome-scale metabolic model of Salipaludibacillus aurantiacus S9: 79 reactions and 76 genes.
The model file names no subsystems; reactions are grouped by the subsystem or pathway that their identifiers have in BiGG, VMH, KEGG or MetaCyc, so a group may be only a fragment of its pathway.

reaction | equation | compartment | EC | gene rule | PMID
2-dehydro-D-gluconate reductase (NADH) | H+ + NADH + 2-Dehydro-D-gluconate => D-Gluconate + NAD+ | cytosol | - | WP_093055343.1 | -
5-dehydro-D-gluconate reductase | 5-Dehydro-D-gluconate + H+ + NADPH <=> D-Gluconate + NADP+ | cytosol | 1.1.1.69 | WP_093050768.1 | -
Gluconokinase | ATP + D-Gluconate => 6-Phospho-D-gluconate + ADP + H+ | cytosol | 2.7.1.12 | WP_093051677.1 | -
2-dehydro-D-gluconate reductase (NADPH) | H+ + NADPH + 2-Dehydro-D-gluconate => D-Gluconate + NADP+ | cytosol | 1.1.1.215 | WP_093055343.1 | -
Arbutin 6-phosphate glucohydrolase | Arbutin 6-phosphate + H2O => D-Glucose 6-phosphate + Hydroquinone | cytosol | 3.2.1.86 | WP_093052497.1 or WP_093054767.1 | -
Phosphoglucomutase | D-Glucose 1-phosphate <=> D-Glucose 6-phosphate | cytosol | 5.4.2.5 | WP_093052504.1 | -
Acetyl-CoA:acetoacetyl-CoA transferase | Acetoacetate + Acetyl-CoA => Acetoacetyl-CoA + Acetate | cytosol | 2.8.3.8 | WP_093047041.1 and WP_093051932.1 | -
Alcohol dehydrogenase (glycerol) | D-Glyceraldehyde + H+ + NADH <=> Glycerol + NAD+ | cytosol | 1.1.1.72 | WP_093047370.1 | -
Glycerol kinase | ATP + Glycerol => ADP + Glycerol 3-phosphate + H+ | cytosol | 2.7.1.30 | WP_093048420.1 | -
Glycerol-3-phosphatase | Glycerol 3-phosphate + H2O => Glycerol + Phosphate | cytosol | 3.1.3.21 | WP_093054706.1 | -
Alcohol dehydrogenase (butanol) | NAD+ + Butanol <=> Butanal + H+ + NADH | cytosol | 1.1.1, 1.1.1.- | WP_093047370.1 | -
Aldehyde dehydrogenase (butanal, NAD) | Butanal + H2O + NAD+ => Butyrate (n-C4:0) + 2 H+ + NADH | cytosol | - | WP_093047038.1 or WP_093056280.1 | -
Acetyl-CoA:butyrate-CoA transferase | Acetyl-CoA + Butyrate (n-C4:0) => Acetate + Butanoyl-CoA | cytosol | 2.8.3.8 | WP_093047041.1 and WP_093051932.1 | -
Allantoate amidohydrolase | Allantoate + 2 H+ + 2 H2O => CO2 + 2 Ammonium + (-)-Ureidoglycolate | cytosol | 3.5.3.9 | WP_093051155.1 or WP_093051322.1 | -
N-acetyl-D-mannosamine kinase | N-Acetyl-D-mannosamine + ATP => N-Acetyl-D-mannosamine 6-phosphate + ADP + H+ | cytosol | 2.7.1.60 | WP_093055405.1 | -
N-acetylmannosamine 6-phosphate epimerase | N-Acetyl-D-mannosamine 6-phosphate <=> N-Acetyl-D-glucosamine 6-phosphate | cytosol | 5.1.3.9 | - | -
N-acetylglucosamine-6-phosphate deacetylase | N-Acetyl-D-glucosamine 6-phosphate + H2O => Acetate + D-Glucosamine 6-phosphate | cytosol | 3.5.1.25 | WP_093055161.1 | -
Glucosamine-6-phosphate deaminase | D-Glucosamine 6-phosphate + H2O => D-Fructose 6-phosphate + Ammonium | cytosol | 3.5.99.6 | WP_093051371.1 or WP_093055159.1 | -
D-fructose 6-phosphate phosphatase | D-Fructose 6-phosphate + H2O => D-Fructose + Phosphate | cytosol | - | WP_093054706.1 | -
Hexokinase (D-fructose:ATP) | ATP + D-Fructose => ADP + D-Fructose 6-phosphate + H+ | cytosol | 2.7.1.4 | WP_093051427.1 or WP_093052855.1 | -
Mannitol-1-phosphate 5-dehydrogenase | D-Mannitol 1-phosphate + NAD+ <=> D-Fructose 6-phosphate + H+ + NADH | cytosol | 1.1.1.17 | WP_093052470.1 | -
Mannose-6-phosphate isomerase | D-Mannose 6-phosphate <=> D-Fructose 6-phosphate | cytosol | 5.3.1.8 | WP_093055449.1 | -
L-fucose isomerase | D Arabinose <=> D-Ribulose | cytosol | 5.3.1.3 | WP_093047515.1 | -
Arginine deiminase | L-Arginine + H2O => L-Citrulline + Ammonium | cytosol | 3.5.3.6 | WP_093055491.1 | -
6-phospho-beta-glucosidase | H2O + 6pgg c => D-Glucose 6-phosphate + D-Glucose | cytosol | - | WP_093052497.1 or WP_093054767.1 | -
3,5-cyclic-nucleotide phosphodiesterase | H2O + Cyclic diguanosine monophosphate => H+ + 5-Phosphoguanylyl(3->5)guanosine | cytosol | - | WP_093049886.1 or WP_093050729.1 or WP_093051325.1 or WP_093051665.1 or WP_093053564.1 or WP_093054344.1 or WP_093056265.1 | -
Cytidine hydrolase | Cytidine + H2O => Cytosine + D-Ribose | cytosol | 3.2.2.8 | WP_093048882.1 | -
Ribokinase | ATP + D-Ribose => ADP + H+ + Alpha-D-Ribose 5-phosphate | cytosol | 2.7.1.15 | WP_093048884.1 or WP_093051215.1 or WP_093051427.1 or WP_093054108.1 | -
Phosphopentomutase | Alpha-D-Ribose 1-phosphate <=> Alpha-D-Ribose 5-phosphate | cytosol | 5.4.2, 5.4.2.2, 5.4.2.7 | WP_093047206.1 or WP_093051240.1 | -
Ribose 5-phosphate phosphatase | H2O + Alpha-D-Ribose 5-phosphate => Phosphate + D-Ribose | cytosol | - | WP_093054706.1 | -
2-dehydro-3-deoxygluconokinase | 2-Dehydro-3-deoxy-D-gluconate + ATP => 2-Dehydro-3-deoxy-D-gluconate 6-phosphate + ADP + H+ | cytosol | 2.7.1.45 | WP_093051347.1 | -
Deoxyribokinase | ATP + Deoxyribose => 2-Deoxy-D-ribose 5-phosphate + ADP + H+ | cytosol | 2.7.1.15 | WP_093051215.1 or WP_093051427.1 or WP_093054108.1 | -
Deoxyribose-phosphate aldolase | 2-Deoxy-D-ribose 5-phosphate => Acetaldehyde + Glyceraldehyde 3-phosphate | cytosol | 4.1.2.4 | WP_093050473.1 | -
Aldehyde dehydrogenase (acetaldehyde, NAD) | Acetaldehyde + H2O + NAD+ => Acetate + 2 H+ + NADH | cytosol | 1.2.1.5 | WP_093047038.1 or WP_093049121.1 or WP_093054783.1 or WP_093056280.1 | -
2-dehydro-3-deoxy-6-phosphogalactonate aldolase | 2-Dehydro-3-deoxy-D-galactonate 6-phosphate <=> Glyceraldehyde 3-phosphate + Pyruvate | cytosol | 4.1.2.55 | - | -
Tagatose-bisphosphate aldolase | D-Tagatose 1,6-biphosphate <=> Dihydroxyacetone phosphate + Glyceraldehyde 3-phosphate | cytosol | 4.1.2.40 | - | -
Alkaline phosphatase | Dihydroxyacetone phosphate + H2O => Dihydroxyacetone + Phosphate | cytosol | 3.1.3.2 | WP_093051499.1 | -
Methylisocitrate lyase | Methylisocitrate <=> Pyruvate + Succinate | cytosol | 4.1.3.30 | - | -
3-oxoacid CoA-transferase (Succinyl-CoA: 3-methylbutanoate) | Succinyl-CoA + 3-Methylbutanoic acid <=> Succinate + Isovaleryl-CoA | cytosol | - | - | -
4-methyl-2-oxopentaoate dehydrogenase (ferredoxin) | 4-Methyl-2-oxopentanoate + CoA + Ferredoxin (oxidized form 4:2) <=> CO2 + H+ + Isovaleryl-CoA + Ferredoxin (reduced form 4:2) | cytosol | - | - | -
Pyruvate synthase | 2-Oxobutanoate + CoA + Ferredoxin (oxidized form 4:2) <=> CO2 + H+ + Propanoyl-CoA + Ferredoxin (reduced form 4:2) | cytosol | - | - | -
2-methylcitrate synthase | H2O + Oxaloacetate + Propanoyl-CoA => 2-Methylcitrate + CoA + H+ | cytosol | 2.3.3.5 | - | -
2-methylcitrate dehydratase | 2-Methylcitrate => Cis-2-Methylaconitate + H2O | cytosol | 4.2.1.79 | - | -
2-methylisocitrate dehydratase | Cis-2-Methylaconitate + H2O <=> Methylisocitrate | cytosol | 4.2.1.99 | WP_093050315.1 | -
Phosphate acetyltransferase | Phosphate + Propanoyl-CoA => CoA + Propanoyl phosphate | cytosol | 2.3.1.8 | WP_093052914.1 | -
Propionate kinase | ADP + Propanoyl phosphate <=> ATP + Propionate (n-C3:0) | cytosol | 2.7.2.15 | WP_093055011.1 | -
Phosphopentomutase 2 (deoxyribose) | 2-Deoxy-D-ribose 1-phosphate <=> 2-Deoxy-D-ribose 5-phosphate | cytosol | 5.4.2.7 | WP_093047206.1 | -
Beta-fructofuranosidase | H2O + Sucrose 6-phosphate => D-Fructose + D-Glucose 6-phosphate | cytosol | 3.2.1.26 | WP_093052858.1 or WP_093054180.1 | -
Fructose-1-phosphate kinase | ATP + D-Fructose 1-phosphate => ADP + D-Fructose 1,6-bisphosphate + H+ | cytosol | 2.7.1.56 | WP_093054808.1 | -
Galactonate dehydratase | D-Galactonate => 2-Dehydro-3-deoxy-D-galactonate + H2O | cytosol | 4.2.1.6 | WP_093051350.1 | -
2-dehydro-3-deoxygalactonokinase | 2-Dehydro-3-deoxy-D-galactonate + ATP => 2-Dehydro-3-deoxy-D-galactonate 6-phosphate + ADP + H+ | cytosol | 2.7.1.58 | - | -
A-galactosidase (melibiose) | H2O + Melibiose => D-Galactose + D-Glucose | cytosol | 3.2.1.22 | WP_093054394.1 or WP_093055451.1 | -
Galactokinase | ATP + D-Galactose <=> ADP + Alpha-D-Galactose 1-phosphate + H+ | cytosol | 2.7.1.6 | WP_093055199.1 | -
UDPglucose--hexose-1-phosphate uridylyltransferase | Alpha-D-Galactose 1-phosphate + UDPglucose <=> D-Glucose 1-phosphate + UDPgalactose | cytosol | 2.7.7.12 | - | -
UDPglucose 4-epimerase | UDPglucose <=> UDPgalactose | cytosol | 5.1.3.2 | WP_093051721.1 or WP_093055197.1 or WP_093055909.1 or WP_093056196.1 | -
Galactitol-1-phosphate dehydrogenase | Galactitol 1-phosphate + NAD+ <=> H+ + NADH + D-Tagatose 6-phosphate | cytosol | 1.1.1.251, 1.1.1. | - | -
Phosphofructokinase | ATP + D-Tagatose 6-phosphate => ADP + H+ + D-Tagatose 1,6-biphosphate | cytosol | 2.7.1.56 | WP_093049490.1 or WP_093054007.1 or WP_093056230.1 | -
Hydroxypyruvate reductase (NADH) | H+ + Hydroxypyruvate + NADH => (R)-Glycerate + NAD+ | cytosol | 1.1.1.81 | WP_093053990.1 or WP_093055343.1 | -
Hydroxypyruvate reductase (NADPH) | H+ + Hydroxypyruvate + NADPH => (R)-Glycerate + NADP+ | cytosol | 1.1.1.81 | WP_093053990.1 or WP_093055343.1 | -
Acetyl-CoA:hexanoate-CoA transferase | Acetyl-CoA + Hexanoate (n-C6:0) => Acetate + Hexanoyl-CoA (n-C6:0CoA) | cytosol | 2.8.3.8 | WP_093047041.1 and WP_093051932.1 | -
Ketoinositol reductase | Myo-Inositol + NADP+ <=> H+ + NADPH + 2-Inosose | cytosol | - | WP_093052435.1 or WP_093053306.1 | -
B-galactosidase | H2O + Lactose => D-Galactose + D-Glucose | cytosol | 3.2.1.23 | WP_093048435.1 or WP_093051307.1 or WP_093054263.1 or WP_093054396.1 | -
B-galactosidase | H2O + Lactose => D-Galactose + D-Glucose | periplasm | 3.2.1.23 | WP_093054263.1 | -
Lactaldehyde dehydrogenase | H2O + L-Lactaldehyde + NAD+ => 2 H+ + L-Lactate + NADH | cytosol | 1.2.1.22 | WP_093046979.1 or WP_093047038.1 or WP_093056280.1 | -
Lacaldehyde reductase (S-propane-1,2-diol forming) | H+ + L-Lactaldehyde + NADH <=> (S)-Propane-1,2-diol + NAD+ | cytosol | 1.1.1.77 | WP_093049121.1 | -
Maltodextrin glucosidase (maltoheptaose) | H2O + Maltoheptaose => D-Glucose + Maltohexaose | cytosol | 3.2.1.20 | WP_093047966.1 or WP_093055451.1 | -
Maltodextrin glucosidase (maltohexaose) | H2O + Maltohexaose => D-Glucose + Maltopentaose | cytosol | 3.2.1.20 | WP_093047966.1 or WP_093055451.1 | -
Maltodextrin glucosidase (maltopentaose) | H2O + Maltopentaose => D-Glucose + Maltotetraose | cytosol | 3.2.1.74 | WP_093047966.1 or WP_093055451.1 | -
Maltodextrin glucosidase (maltotetraose) | H2O + Maltotetraose => D-Glucose + Maltotriose | cytosol | - | WP_093047966.1 or WP_093055451.1 | -
Maltodextrin glucosidase (maltotriose) | H2O + Maltotriose => D-Glucose + Maltose | cytosol | 3.2.1.20 | WP_093047966.1 or WP_093055451.1 | -
Maltose trehalose isomerase | Trehalose <=> Maltose | cytosol | 5.4.99.16 | WP_093047252.1 | -
Phosphoglycolate phosphatase | 2-Phosphoglycolate + H2O => Glycolate + Phosphate | cytosol | 3.1.3.18 | WP_093052294.1 or WP_093055399.1 | -
Phosphomannomutase | D-Mannose 1-phosphate <=> D-Mannose 6-phosphate | cytosol | 5.4.2.8 | WP_093048414.1 | -
Mannose 6-phosphate phosphatase | H2O + D-Mannose 6-phosphate => D-Mannose + Phosphate | cytosol | - | WP_093054706.1 or WP_093055337.1 | -
Hexokinase (D-mannose:ATP) | ATP + D-Mannose => ADP + H+ + D-Mannose 6-phosphate | cytosol | 2.7.1.7 | - | -
Sucrose hydrolyzing enzyme | H2O + Sucrose => D-Fructose + D-Glucose | cytosol | 3.2.1.48 | WP_093047966.1 or WP_093054180.1 | -
Trehalose-6-phosphate hydrolase | H2O + Alpha,alpha'-Trehalose 6-phosphate => D-Glucose 6-phosphate + D-Glucose | cytosol | 3.2.1.93 | WP_093049430.1 or WP_093049460.1 | -
Trehalose-phosphatase | H2O + Alpha,alpha'-Trehalose 6-phosphate => Phosphate + Trehalose | cytosol | 3.1.3.12 | - | -
Uridine hydrolase | H2O + Uridine => D-Ribose + Uracil | cytosol | 3.2.2.3 | WP_093048882.1 | -

Subsystem: Alternate Carbon Metabolism